Organism: Sphingorhabdus SMR4y, genome GCF_002218195.1 (Alphaproteobacteria); 3 of 3 orthologous groups of one pathway present.

- LipA, Lipoate synthase (COG0320; EC 2.8.1.8): SPHFLASMR4Y_RS03755 (WP_089134661.1, 317 aa)
  [[Fe-S] cluster scaffold protein carrying a second [4Fe-4S](2+) cluster] + N(6)-octanoyl-L-lysyl-[protein] + 2 oxidized [2Fe-2S]-[ferredoxin] + 2 S-adenosyl-L-methionine + 4 H(+) = [[Fe-S] cluster scaffold protein] + N(6)-[(R)-dihydrolipoyl]-L-lysyl-[protein] + 4 Fe(3+) + 2 hydrogen sulfide + 2 5'-deoxyadenosine + 2 L-methionine + 2 reduced [2Fe-2S]-[ferredoxin]
- LipB, Lipoate-protein ligase B (COG0321; EC 2.3.1.181): SPHFLASMR4Y_RS03635 (WP_089132346.1, 216 aa)
  octanoyl-[ACP] + L-lysyl-[protein] = N(6)-octanoyl-L-lysyl-[protein] + holo-[ACP] + H(+)
- LplA, Lipoate-protein ligase A (COG0095; EC 6.3.1.20): SPHFLASMR4Y_RS17275 (WP_145955426.1, 229 aa)
  L-lysyl-[lipoyl-carrier protein] + (R)-lipoate + ATP = N(6)-[(R)-lipoyl]-L-lysyl-[lipoyl-carrier protein] + AMP + diphosphate + H(+)

Pathway or system: Lipoate biosynthesis.
